Pathway: Limonene and pinene degradation - Bradyrhizobium icense
KEGG pathway bic00903
Organism: Bradyrhizobium icense (Prokaryotes > Bacteria > Alphaproteobacteria > Bradyrhizobium)
The steps and any description are KEGG's general ones. This genome's genes are matched to them by orthology.
Class: Metabolism > Metabolism of terpenoids and polyketides

[Reactions]
  (3S,6R)-6-Isopropenyl-3-methyl-2-oxo-oxepanone => (5R)-6-Hydroxy-5-isopropenyl-2-methylhexanoate. (3S,6R)-6-Isopropenyl-3-methyl-2-oxo-oxepanone + H2O <=> (5R)-6-Hydroxy-5-isopropenyl-2-methylhexanoate (R06391, EC 3.1.1.83). Catalysed by epsilon-lactone hydrolase: LMTR13_16160, LMTR13_36185.
  (4R,7R)-4-Isopropenyl-7-methyl-2-oxo-oxepanone => (3R)-6-Hydroxy-3-isopropenyl-heptanoate. (4R,7R)-4-Isopropenyl-7-methyl-2-oxo-oxepanone + H2O <=> (3R)-6-Hydroxy-3-isopropenyl-heptanoate (R06390, EC 3.1.1.83). Catalysed by epsilon-lactone hydrolase: LMTR13_16160, LMTR13_36185.
  Perillyl aldehyde => Perillic acid. Perillyl aldehyde + H2O + NAD+ <=> Perillic acid + NADH + H+ (R06366, EC 1.2.1.3). Catalysed by aldehyde dehydrogenase (NAD+): LMTR13_14030, LMTR13_29060, LMTR13_33760.
  (3S,6S)-6-Isopropenyl-3-methyl-2-oxo-oxepanone => (5S)-6-Hydroxy-5-isopropenyl-2-methylhexanoate. (3S,6S)-6-Isopropenyl-3-methyl-2-oxo-oxepanone + H2O <=> (5S)-6-Hydroxy-5-isopropenyl-2-methylhexanoate (R06393, EC 3.1.1.83). Catalysed by epsilon-lactone hydrolase: LMTR13_16160, LMTR13_36185.
  (4S,7R)-4-Isopropenyl-7-methyl-2-oxo-oxepanone => (3S)-6-Hydroxy-3-isopropenyl-heptanoate. (4S,7R)-4-Isopropenyl-7-methyl-2-oxo-oxepanone + H2O <=> (3S)-6-Hydroxy-3-isopropenyl-heptanoate (R06392, EC 3.1.1.83). Catalysed by epsilon-lactone hydrolase: LMTR13_16160, LMTR13_36185.
  (R)-Limonene => Limonene-1,2-epoxide. (R)-Limonene + NADH + Oxygen + H+ <=> Limonene-1,2-epoxide + NAD+ + H2O (R06398, EC 1.14.13.107). Catalysed by limonene 1,2-monooxygenase: LMTR13_01245.
  (S)-Limonene => (4S)-Limonene-1,2-epoxide. (S)-Limonene + NADH + H+ + Oxygen <=> (4S)-Limonene-1,2-epoxide + NAD+ + H2O (R09385, EC 1.14.13.107). Catalysed by limonene 1,2-monooxygenase: LMTR13_01245.
  (S)-Limonene => (4S)-Limonene-1,2-epoxide. (S)-Limonene + NADPH + Oxygen + H+ <=> (4S)-Limonene-1,2-epoxide + NADP+ + H2O (R09389, EC 1.14.13.107). Catalysed by limonene 1,2-monooxygenase: LMTR13_01245.
  (R)-Limonene => Limonene-1,2-epoxide. (R)-Limonene + NADPH + Oxygen + H+ <=> Limonene-1,2-epoxide + NADP+ + H2O (R09393, EC 1.14.13.107). Catalysed by limonene 1,2-monooxygenase: LMTR13_01245.
